One subsystem of EMBL GEMs Marinococcus halotolerans DSM 16375, a genome-scale metabolic model of Marinococcus halotolerans DSM 16375: 18 reactions and 15 genes.
The model file names no subsystems; reactions are grouped by the subsystem or pathway that their identifiers have in BiGG, VMH, KEGG or MetaCyc, so a group may be only a fragment of its pathway.

reaction | equation | compartment | EC | gene rule | PMID
Tetrahydrodipicolinate acetyltransferase | Acetyl-CoA + H2O + 2,3,4,5-Tetrahydrodipicolinate -> Coenzyme A + N Acetyl L 2 amino 6 oxopimelate | cytosol | 2.3.1.-, 2.3.1.89 | WP_022792624.1 | -
Acetyl L L diaminopimelate aminotransferase | L-Glutamate + N Acetyl L 2 amino 6 oxopimelate -> 2-Oxoglutarate + N6 Acetyl LL 2 6 diaminopimelate | cytosol | - | - | -
N6 acetyl LL 2 6 diaminoheptanedioate amidohydrolase | H2O + N6 Acetyl LL 2 6 diaminopimelate <-> LL-2,6-Diaminoheptanedioate + Acetate | cytosol | - | WP_022792626.1 | -
Ornithine transaminase | 2-Oxoglutarate + L Ornithine -> L-Glutamate + L-Glutamate 5-semialdehyde | cytosol | 2.6.1.13 | WP_022794432.1 | -
Histidinol phosphate transaminase | L-Glutamate + 3-(Imidazol-4-yl)-2-oxopropyl phosphate -> 2-Oxoglutarate + H+ + L-Histidinol phosphate | cytosol | 2.6.1.9 | WP_022793871.1 or WP_027847116.1 | -
Ornithine transacetylase | N2-Acetyl-L-ornithine + L-Glutamate <-> N-Acetyl-L-glutamate + L Ornithine | cytosol | 2.3.1.35 | WP_022793230.1 | -
Ornithine carbamoyltransferase | Carbamoyl phosphate + L Ornithine <-> L-Citrulline + H+ + Phosphate | cytosol | 2.1.3.3 | WP_022793235.1 | -
Dihydroxy acid dehydratase  2 3 dihydroxy 3 methylpentanoate | (R)-2,3-Dihydroxy-3-methylpentanoate -> H2O + R 2 Oxo 3 methylpentanoate | cytosol | - | - | -
Isoleucine dehydrogenase | H2O + L-Isoleucine + Nicotinamide adenine dinucleotide <-> H+ + Nicotinamide adenine dinucleotide - reduced + Ammonium + R 2 Oxo 3 methylpentanoate | cytosol | 1.4.1.20, 1.4.1.9 | WP_022793572.1 | -
Gamma glutamyltransferase | Reduced glutathione + H2O <-> Cys-Gly + L-Glutamate | extracellular space | 3.4.19, 3.4.19.13 | WP_084687227.1 | -
3 hydroxyisobutyrate dehydrogenase | Nicotinamide adenine dinucleotide + 3-Hydroxy-2-methylpropanoate -> H+ + Nicotinamide adenine dinucleotide - reduced + 2R 2 Methyl 3 oxopropanoate | cytosol | - | - | -
Imidazole glycerol 3 phosphate synthase | L-Glutamine + 5-[(5-phospho-1-deoxyribulos-1-ylamino)methylideneamino]-1-(5-phosphoribosyl)imidazole-4-carboxamide -> 5-Amino-1-(5-Phospho-D-ribosyl)imidazole-4-carboxamide + D-erythro-1-(Imidazol-4-yl)glycerol 3-phosphate + L-Glutamate + 2 H+ | cytosol | 2.4.2.-, 4.1.3.-, 4.3.2. | WP_022793873.1 | -
Imidazoleglycerol phosphate dehydratase | D-erythro-1-(Imidazol-4-yl)glycerol 3-phosphate + H+ -> H2O + 3-(Imidazol-4-yl)-2-oxopropyl phosphate | cytosol | 4.2.1.19 | WP_022793870.1 | -
Methylmalonate semialdehyde dehydrogenase  acylating | Coenzyme A + Nicotinamide adenine dinucleotide + S Methylmalonate semialdehyde -> CO2 + Nicotinamide adenine dinucleotide - reduced + Propanoyl-CoA | cytosol | - | WP_022793990.1 | -
Phosphoribosyl AMP cyclohydrolase | H+ + H2O + 1-(5-Phosphoribosyl)-AMP -> 1-(5-Phosphoribosyl)-5-[(5-phosphoribosylamino)methylideneamino]imidazole-4-carboxamide | cytosol | 3.5.4.19 | WP_022793874.1 | -
O succinylhomoserine lyase  methanethiol | O-Succinyl-L-homoserine + Methanethiol -> H+ + L-Methionine + Succinate | cytosol | 4.2.99.9 | WP_022792287.1 | -
L methionine S oxide reductase  H2O2 | Hydrogen peroxide + L-Methionine -> H2O + L Methionine S oxide | cytosol | - | WP_022793749.1 | -
L methionine S oxide reductase  trdrd | Reduced thioredoxin + L Methionine S oxide -> H2O + L-Methionine + Oxidized thioredoxin | cytosol | 1.8.4.13, 1.8.4.14 | WP_022793749.1 | -

Subsystem: Amino acids and related molecules